Methylglyoxal degradation in Andreprevotia lacus DSM 23236

Class: Secondary metabolite metabolism. Proteins placed by automatic annotation (unreviewed entries).

Sub-pathway: (R)-lactate from methylglyoxal
Step 1 of 2: lactoylglutathione lyase (EC 4.4.1.5). Genes: SAMN02745857_04078 (A0A1W1Y0J4)
  (R)-S-lactoylglutathione = methylglyoxal + glutathione [RHEA:19069]
Step 2 of 2: hydroxyacylglutathione hydrolase (EC 3.1.2.6). Genes: gloB (SAMN02745857_03403, A0A1W1XXV1)
  an S-(2-hydroxyacyl)glutathione + H2O = a 2-hydroxy carboxylate + glutathione + H(+) [RHEA:21864]
